Organism: Solanum tuberosum
Source: MapMan bin assignment (Mercator4 v7, UniTato)

GDP-D-mannose (5):
Soltu.DM.11G026400, Soltu.DM.03G027720, Soltu.DM.09G001710, Soltu.DM.06G009750, Soltu.DM.03G012410

GDP-L-fucose (4):
- Soltu.DM.01G035280
- Soltu.DM.02G024120
- Soltu.DM.03G032520
- Soltu.DM.07G001190

UDP-D-glucuronic acid (13):
Soltu.DM.02G009480, Soltu.DM.02G031050, Soltu.DM.02G033460, Soltu.DM.03G007700, Soltu.DM.03G007730, Soltu.DM.03G007770, Soltu.DM.03G029490, Soltu.DM.04G024810, Soltu.DM.06G022900, Soltu.DM.06G025580, Soltu.DM.11G007290, Soltu.DM.12G002990, Soltu.DM.12G025620

UDP-D-galacturonic acid (11):
- Soltu.DM.08G025880
- Soltu.DM.09G029590
- Soltu.DM.05G023960
- Soltu.DM.01G031850
- Soltu.DM.07G005590
- Soltu.DM.05G020770
- Soltu.DM.12G027920
- Soltu.DM.10G007500
- Soltu.DM.03G015710
- Soltu.DM.12G002640
- Soltu.DM.07G001330

UDP-D-xylose (12):
Soltu.DM.06G030030, Soltu.DM.01G006780, Soltu.DM.04G007390, Soltu.DM.10G021340, Soltu.DM.05G025120, Soltu.DM.09G007310, Soltu.DM.11G021140, Soltu.DM.11G020490, Soltu.DM.12G001450, Soltu.DM.09G023470, Soltu.DM.12G001460, Soltu.DM.01G021700

Rhamnose (5):
- Soltu.DM.10G003140
- Soltu.DM.07G023270
- LOC102601196 (bifunctional dTDP-4-dehydrorhamnose 3,5-epimerase/dTDP-4-dehydrorhamnose reductase)
- Sotub08g026180
- Soltu.DM.08G018510

UDP-L-arabinose (17):
LOC102591845, Soltu.DM.12G023990, Soltu.DM.03G006840, Soltu.DM.03G029000, Soltu.DM.02G009120, Soltu.DM.08G018670, Soltu.DM.03G024050, Soltu.DM.04G020370, Soltu.DM.03G006850, Soltu.DM.04G000320, Soltu.DM.02G003270, Soltu.DM.02G030620, Soltu.DM.07G014270, Soltu.DM.08G027220, Soltu.DM.02G012570, Soltu.DM.07G006050, Soltu.DM.05G001020

8 (3):
- Soltu.DM.08G029290
- Soltu.DM.08G027220
- Soltu.DM.12G008450

9 (6):
Soltu.DM.01G026760, Soltu.DM.02G003050, Soltu.DM.02G011330, Soltu.DM.07G014510, Soltu.DM.08G023100, Soltu.DM.09G003240

MapMan bin: Carbohydrate metabolism > nucleotide sugar biosynthesis
Identifier: 3.13
Parent bin: Carbohydrate metabolism
Child terms with annotated genes: Carbohydrate metabolism > nucleotide sugar biosynthesis > GDP-D-mannose biosynthesis (5); Carbohydrate metabolism > nucleotide sugar biosynthesis > GDP-L-fucose biosynthesis (4); Carbohydrate metabolism > nucleotide sugar biosynthesis > UDP-D-glucuronic acid biosynthesis (13); Carbohydrate metabolism > nucleotide sugar biosynthesis > UDP-D-galacturonic acid biosynthesis (11); Carbohydrate metabolism > nucleotide sugar biosynthesis > UDP-D-xylose biosynthesis (12); Carbohydrate metabolism > nucleotide sugar biosynthesis > nucleotide rhamnose biosynthesis (5); Carbohydrate metabolism > nucleotide sugar biosynthesis > UDP-L-arabinose biosynthesis (17); 3 > 13 > 8 (3); 3 > 13 > 9 (6)
